A KEGG organism pathway
Organism: Corynebacterium afermentans subsp. lipophilum (Prokaryotes > Bacteria > Actinomycetota > Corynebacterium)
The steps and any description are KEGG's general ones. This genome's genes are matched to them by orthology.

Reaction sequence 1
Step 1: D-Glucose 1-phosphate => dTDP-glucose. dTTP + D-Glucose 1-phosphate <=> Diphosphate + dTDP-glucose (R02328, EC 2.7.7.24). Catalysed by glucose-1-phosphate thymidylyltransferase: rmlA (CAFEL_00945).
Step 2: dTDP-glucose => dTDP-4-oxo-6-deoxy-D-glucose. dTDP-glucose <=> dTDP-4-oxo-6-deoxy-D-glucose + H2O (R06513, EC 4.2.1.46). Catalysed by dTDP-glucose 4,6-dehydratase: rmlB (CAFEL_00955).
Step 3: dTDP-4-oxo-6-deoxy-D-glucose <=> dTDP-4-dehydro-beta-L-rhamnose (R06514, EC 5.1.3.13). Catalysed by dTDP-4-dehydrorhamnose 3,5-epimerase/reductase: rmlD (CAFEL_00950).
Step 4: dTDP-4-dehydro-beta-L-rhamnose => dTDP-L-rhamnose. dTDP-L-rhamnose + NADP+ <=> dTDP-4-dehydro-beta-L-rhamnose + NADPH + H+ (R02777, EC 1.1.1.133). Catalysed by dTDP-4-dehydrorhamnose 3,5-epimerase/reductase: rmlD.

This pathway is Polyketide sugar unit biosynthesis - Corynebacterium afermentans subsp. lipophilum.
KEGG pathway cafe00523
Class: Metabolism > Metabolism of terpenoids and polyketides

Modules complete in this genome
  dTDP-L-Rha biosynthesis, Glc-1P => dTDP-L-Rha (M00793)
